L-tryptophan biosynthesis in Herbaspirillum aquaticum

Class: Amino-acid biosynthesis. Proteins placed by automatic annotation (unreviewed entries).

Sub-pathway: L-tryptophan from chorismate
Step 1 of 5: anthranilate synthase (EC 4.1.3.27). Genes: trpE (CEJ45_16495, A0A225SVL3)
  chorismate + L-glutamine = anthranilate + pyruvate + L-glutamate + H(+) [RHEA:21732]
Step 2 of 5: anthranilate phosphoribosyltransferase (EC 2.4.2.18). Genes: trpD (CEJ45_16485, A0A225SQZ5)
  N-(5-phospho-beta-D-ribosyl)anthranilate + diphosphate = 5-phospho-alpha-D-ribose 1-diphosphate + anthranilate [RHEA:11768]
Step 3 of 5: phosphoribosylanthranilate isomerase (EC 5.3.1.24). Genes: trpF (CEJ45_09835, A0A225SZ30)
  N-(5-phospho-beta-D-ribosyl)anthranilate = 1-(2-carboxyphenylamino)-1-deoxy-D-ribulose 5-phosphate [RHEA:21540]
Step 4 of 5: indole-3-glycerol-phosphate synthase (EC 4.1.1.48). Genes: trpC (CEJ45_16480, A0A225SS07)
  1-(2-carboxyphenylamino)-1-deoxy-D-ribulose 5-phosphate + H(+) = (1S,2R)-1-C-(indol-3-yl)glycerol 3-phosphate + CO2 + H2O [RHEA:23476]
Step 5 of 5: tryptophan synthase (EC 4.2.1.20). Genes: trpA (CEJ45_09845, A0A225SVR3), trpB (CEJ45_09840, A0A225SWD2)
  (1S,2R)-1-C-(indol-3-yl)glycerol 3-phosphate + L-serine = D-glyceraldehyde 3-phosphate + L-tryptophan + H2O [RHEA:10532]
